One subsystem of EMBL GEMs Nesiotobacter exalbescens DSM 16456, a genome-scale metabolic model of Nesiotobacter exalbescens DSM 16456: 16 reactions and 18 genes.
The model file names no subsystems; reactions are grouped by the subsystem or pathway that their identifiers have in BiGG, VMH, KEGG or MetaCyc, so a group may be only a fragment of its pathway.

- Allantoate + H2O ⇌ (-)-Ureidoglycolate + Urea in the cytosol. Allantoate amidinohydrolase  reversible (EC 3.5.3.4), encoded by WP_028483029.1.
- ATP + Alpha-D-Ribose 5-phosphate ⇌ AMP + H+ + 5-Phospho-alpha-D-ribose 1-diphosphate in the cytosol. Phosphoribosylpyrophosphate synthetase (EC 2.7.6.1), encoded by WP_028479994.1.
- ATP + 5-Phospho-alpha-D-ribose 1-diphosphate → Diphosphate + 1-(5-Phosphoribosyl)-ATP in the cytosol. ATP phosphoribosyltransferase (EC 2.4.2.17), encoded by WP_028482468.1.
- H2O + 1-(5-Phosphoribosyl)-ATP → H+ + Diphosphate + 1-(5-Phosphoribosyl)-AMP in the cytosol. Phosphoribosyl-ATP pyrophosphatase (EC 3.6.1.31), encoded by WP_028480291.1 or WP_028480554.1.
- H2O + 1-(5-Phosphoribosyl)-AMP → 1-(5-Phosphoribosyl)-5-[(5-phosphoribosylamino)methylideneamino]imidazole-4-carboxamide in the cytosol. Phosphoribosyl-AMP cyclohydrolase (EC 3.5.4.19), encoded by WP_028480291.1 or WP_028480554.1.
- 1-(5-Phosphoribosyl)-5-[(5-phosphoribosylamino)methylideneamino]imidazole-4-carboxamide ⇌ 5-[(5-phospho-1-deoxyribulos-1-ylamino)methylideneamino]-1-(5-phosphoribosyl)imidazole-4-carboxamide in the cytosol. 1-(5-phosphoribosyl)-5-[(5-phosphoribosylamino)methylideneamino)imidazole-4-carboxamide isomerase (EC 5.3.1.16), encoded by WP_028480556.1.
- L-Glutamine + 5-[(5-phospho-1-deoxyribulos-1-ylamino)methylideneamino]-1-(5-phosphoribosyl)imidazole-4-carboxamide → 5-Amino-1-(5-Phospho-D-ribosyl)imidazole-4-carboxamide + D-erythro-1-(Imidazol-4-yl)glycerol 3-phosphate + L-Glutamate + H+ in the cytosol. Imidazole-glycerol-3-phosphate synthase (EC 4.1.3.-), encoded by WP_028480555.1 and WP_028480557.1.
- D-erythro-1-(Imidazol-4-yl)glycerol 3-phosphate → H2O + 3-(Imidazol-4-yl)-2-oxopropyl phosphate in the cytosol. Imidazoleglycerol-phosphate dehydratase (EC 4.2.1.19), encoded by WP_028480559.1.
- L-Glutamate + 3-(Imidazol-4-yl)-2-oxopropyl phosphate → 2-Oxoglutarate + L-Histidinol phosphate in the cytosol. Histidinol-phosphate transaminase (EC 2.6.1.9), encoded by WP_051269358.1.
- H2O + L-Histidinol phosphate → L-Histidinol + Phosphate in the cytosol. Histidinol-phosphatase (EC 3.1.3.15), encoded by WP_028481140.1.
- H2O + L-Histidinol + 2 Nicotinamide adenine dinucleotide → 3 H+ + L-Histidine + 2 Nicotinamide adenine dinucleotide - reduced in the cytosol. Histidinol dehydrogenase (EC 1.1.1.23), encoded by WP_028482715.1.
- L-Histidine → Ammonium + Urocanate in the cytosol. Histidase r (EC 4.3.1.3), encoded by WP_028481730.1 or WP_051268838.1.
- H2O + Urocanate → 4-Imidazolone-5-propanoate in the cytosol. Urocanase (EC 4.2.1.49), encoded by WP_028481728.1.
- H2O + 4-Imidazolone-5-propanoate → H+ + N-Formimidoyl-L-glutamate in the cytosol. Imidazolonepropionase (EC 3.5.2.7), encoded by WP_028481731.1.
- 2 H+ + H2O + N-Formimidoyl-L-glutamate → Ammonia + N-Formyl-L-glutamate in the cytosol. FORGLUIH (EC 3.5.3.13), encoded by WP_028481732.1.
- H2O + N-Formyl-L-glutamate → Formate + L-Glutamate + 2 H+ in the cytosol. N-Formyl-L-glutamate amidohydrolase (EC 3.5.1.68), encoded by WP_028481729.1.

Subsystem: Histidine metabolism